Pyruvate metabolism in Pelosinus fermentans JBW45
Subsystem of EMBL GEMs Pelosinus fermentans JBW45, a genome-scale metabolic model of Pelosinus fermentans JBW45. It holds 11 reactions and 17 genes.
The model file names no subsystems; reactions are grouped by the subsystem or pathway that their identifiers have in BiGG, VMH, KEGG or MetaCyc, so a group may be only a fragment of its pathway.

reaction | equation | compartment | EC | gene rule | PMID
ACKr: Acetate kinase | Acetate + ATP <=> Acetyl phosphate + ADP | cytosol | 2.7.2.15 | WP_007952975.1 | -
PTAr: Phosphotransacetylase | Acetyl-CoA + Phosphate <=> Acetyl phosphate + CoA | cytosol | 2.3.1.8 | WP_007957545.1 | -
ALR3: Aldose reductase (acetol) | Acetol + H+ + NADPH => (S)-Propane-1,2-diol + NADP+ | cytosol | - | - | -
LacR: Lactate racemase | L-Lactate <=> D-Lactate | cytosol | 5.1.2.1 | WP_007955967.1 | -
OAADC: Oxaloacetate decarboxylase | H+ + Oxaloacetate => CO2 + Pyruvate | cytosol | 4.1.1.3 | WP_007953760.1 | -
PFL: Pyruvate formate lyase | CoA + Pyruvate => Acetyl-CoA + Formate | cytosol | 2.3.1.54 | WP_007960342.1 or (WP_007954504.1 and WP_007954506.1) or (WP_007954513.1 and WP_007954514.1) or (WP_007958232.1 and WP_007960283.1) or (WP_007960341.1 and WP_007960342.1) | -
ACALD: Acetaldehyde dehydrogenase (acetylating) | Acetaldehyde + CoA + NAD+ <=> Acetyl-CoA + H+ + NADH | cytosol | 1.2.1.10 | WP_007953271.1 or WP_045820606.1 or WP_045820607.1 | -
ADHEr: Acetaldehyde dehydrogenase | Acetyl-CoA + 2 H+ + 2 NADH => CoA + Ethanol + 2 NAD+ | cytosol | - | WP_045820607.1 | -
ALCD2x: Alcohol dehydrogenase (ethanol) | Ethanol + NAD+ <=> Acetaldehyde + H+ + NADH | cytosol | 1.1.1.71 | WP_007953271.1 or WP_007958420.1 or WP_045820607.1 | -
ALCD2ir: Alcohol dehydrogenase  reverse rxn  acetaldehyde   ethanol | Acetaldehyde + H+ + NADH => Ethanol + NAD+ | cytosol | 1.1.1.71 | WP_045820607.1 | -
SUCOAACTr: Succinyl-CoA:acetate CoA transferase | Acetate + Succinyl-CoA <=> Acetyl-CoA + Succinate | cytosol | 2.8.3.18 | WP_045820605.1 | -

Genes: WP_007953271.1, WP_045820606.1, WP_045820607.1, WP_007952975.1, WP_007958420.1, WP_007955967.1, WP_007953760.1, WP_007960342.1, WP_007954504.1, WP_007954506.1, WP_007954513.1, WP_007954514.1, WP_007958232.1, WP_007960283.1, WP_007960341.1, WP_007957545.1, WP_045820605.1